# Lipk
Organism: Mus musculus (translated from human by orthology)
Evidence: text mining, prediction, high-throughput screens or automatic expansion of pathway diagrams; not curated as such by hand
Identifier: Q8BM14
Protein name: Lipase member K

Text-mined or predicted regulation:
1. Transcription factors without a cited paper, each regulates transcription of Lipk: Ctcf, Gata2, Hnf4a, Prdm14, Stat1, Tfap2c [PAZAR, DoRothEA confidence D]